Organism: Helianthus annuus
Source: MapMan bin assignment (PLAZA 5.0)

Factor (2):
HanXRQChr12g0368811 HanXRQChr08g0207921

PES-BOP1-WDR12 (PeBoW) complex (4):
HanXRQChr04g0114031, HanXRQChr07g0187421, HanXRQChr14g0462651, HanXRQChr17g0551711

ARPF2-ARRS1 complex (6):
HanXRQChr17g0545251, HanXRQChr02g0051911, HanXRQChr06g0181331, HanXRQChr07g0187411, HanXRQChr08g0223931, HanXRQChr06g0181321

Factor (3):
HanXRQChr16g0524861 HanXRQChr17g0563081 HanXRQChr15g0491881

Factor (3):
HanXRQChr09g0273051, HanXRQChr11g0331161, HanXRQChr16g0511391

Regulatory GTPase (2):
HanXRQChr11g0323631 HanXRQChr15g0476651

Regulatory GTPase (1):
HanXRQChr13g0407421

Factor (1):
HanXRQChr16g0505091

Factor (1):
HanXRQChr05g0153981

Factor (1):
HanXRQChr07g0187351

Factor (2):
HanXRQChr05g0141401, HanXRQChr08g0224051

Factor (1):
HanXRQChr06g0163831

Factor (2):
HanXRQChr10g0319081, HanXRQChr14g0456901

Factor (2):
HanXRQChr07g0186551, HanXRQChr10g0309081

Regulatory GTPase (2):
HanXRQChr01g0014631, HanXRQChr10g0287311

MapMan bin: Protein biosynthesis > ribosome biogenesis > large ribosomal subunit (LSU) > LSU processome > pre-60S ribosomal subunit nuclear assembly
Identifier: 17.1.2.2.1
Parent bin: Protein biosynthesis > ribosome biogenesis > large ribosomal subunit (LSU) > LSU processome
Child terms with annotated genes: Protein biosynthesis > ribosome biogenesis > large ribosomal subunit (LSU) > LSU processome > pre-60S ribosomal subunit nuclear assembly > assembly factor (SSF1) (2); Protein biosynthesis > ribosome biogenesis > large ribosomal subunit (LSU) > LSU processome > pre-60S ribosomal subunit nuclear assembly > PES-BOP1-WDR12 (PeBoW) complex (4); Protein biosynthesis > ribosome biogenesis > large ribosomal subunit (LSU) > LSU processome > pre-60S ribosomal subunit nuclear assembly > ARPF2-ARRS1 assembly complex (6); Protein biosynthesis > ribosome biogenesis > large ribosomal subunit (LSU) > LSU processome > pre-60S ribosomal subunit nuclear assembly > assembly factor (NLE) (3); Protein biosynthesis > ribosome biogenesis > large ribosomal subunit (LSU) > LSU processome > pre-60S ribosomal subunit nuclear assembly > assembly factor (RID3) (3); Protein biosynthesis > ribosome biogenesis > large ribosomal subunit (LSU) > LSU processome > pre-60S ribosomal subunit nuclear assembly > regulatory GTPase (NOG1) (2); Protein biosynthesis > ribosome biogenesis > large ribosomal subunit (LSU) > LSU processome > pre-60S ribosomal subunit nuclear assembly > regulatory GTPase (NUG2) (1); Protein biosynthesis > ribosome biogenesis > large ribosomal subunit (LSU) > LSU processome > pre-60S ribosomal subunit nuclear assembly > assembly factor (NOP4) (1); Protein biosynthesis > ribosome biogenesis > large ribosomal subunit (LSU) > LSU processome > pre-60S ribosomal subunit nuclear assembly > assembly factor (NSA1) (1); Protein biosynthesis > ribosome biogenesis > large ribosomal subunit (LSU) > LSU processome > pre-60S ribosomal subunit nuclear assembly > assembly factor (RPF1) (1); Protein biosynthesis > ribosome biogenesis > large ribosomal subunit (LSU) > LSU processome > pre-60S ribosomal subunit nuclear assembly > assembly factor (EBP2) (2); Protein biosynthesis > ribosome biogenesis > large ribosomal subunit (LSU) > LSU processome > pre-60S ribosomal subunit nuclear assembly > assembly factor (NOP16) (1); Protein biosynthesis > ribosome biogenesis > large ribosomal subunit (LSU) > LSU processome > pre-60S ribosomal subunit nuclear assembly > assembly factor (NOP15) (2); Protein biosynthesis > ribosome biogenesis > large ribosomal subunit (LSU) > LSU processome > pre-60S ribosomal subunit nuclear assembly > assembly factor (SMO4) (2); Protein biosynthesis > ribosome biogenesis > large ribosomal subunit (LSU) > LSU processome > pre-60S ribosomal subunit nuclear assembly > regulatory GTPase (NUG1/NSN1) (2)
